One subsystem of 2792979.9 (emmamglass/bacterialvaginosis_interactions), a genome-scale metabolic model of Gardnerella swidsinskii: 8 reactions and 9 genes.
The model file names no subsystems; reactions are grouped by the subsystem or pathway that their identifiers have in BiGG, VMH, KEGG or MetaCyc, so a group may be only a fragment of its pathway.
The model names genes by KEGG entries, such as pth:PTH_0958. These are probably homologs, not this organism's own genes.

- 4 L-Glutamine + Adenosyl cobyrinate diamide + 4 H2O + 4 ATP <-> Adenosylcobyric acid + 4 L-Glutamate + 4 ADP + 4 Phosphate + 4 H+ in the cytosol. adenosylcobyric acid synthase (glutamine-hydrolysing) (EC 6.3.5.10), encoded by pth:PTH_0958.
- CoproporphyrinogenIII + 2 S-Adenosyl-L-methionine <-> ProtoporphyrinogenIX + 2 5'-Deoxyadenosine + 2 CO2 + 2 L-Methionine in the cytosol. Coproporphyrinogen-Iii:S-Adenosyl-L-Methionine Oxidoreductase(Decarboxylating) (EC 1.3.98.3, 1.3.99.22), encoded by sth:STH483.
- 3 O2 + ProtoporphyrinogenIX <-> 3 H2O2 + Protoporphyrin in the cytosol. Protoporphyrinogen Oxidase (EC 1.3.3.4), no gene assigned.
- Mg + Protoporphyrin + H2O + ATP <-> Mg-protoporphyrin IX + ADP + Phosphate + 3 H+ in the cytosol. Magnesium-protoporphyrin IX chelatase (EC 6.6.1.1), encoded by ssan:NX02_18490 or mka:MK0192.
- Co2+ + Sirohydrochlorin <-> Cobalt-precorrin 2 + 2 H+ in the cytosol. Anaerobic Cobalt Chelatase (EC 4.99.1.3), encoded by kal:KALB_1452.
- Cobalt-precorrin 5B + S-Adenosyl-L-methionine <-> S-Adenosyl-homocysteine + Cobalt-precorrin 6 + H+ in the cytosol. S-Adenosyl-L-Methionine:Cobalt-Precorrin-5B (C1)-Methyltransferase (EC 2.1.1.195), encoded by pth:PTH_0951 or fpra:CG447_11805.
- L-Glutamate1-semialdehyde <-> 5-Aminolevulinate in the cytosol. (S)-4-Amino-5-oxopentanoate 4,5-aminomutase (EC 5.4.3.8), encoded by ckp:ckrop_1905.
- alpha-Ribazole 5'-phosphate + H2O -> alpha-Ribazole + Phosphate in the cytosol. alpha-ribazole 5-phosphate phosphatase (EC 3.1.3.73), encoded by cjk:jk0669.

Genes: pth:PTH_0958, sth:STH483, kal:KALB_1452, pth:PTH_0951, fpra:CG447_11805, ckp:ckrop_1905, ssan:NX02_18490, mka:MK0192, cjk:jk0669

Subsystem: Porphyrin and chlorophyll metabolism